Pantothenate and CoA biosynthesis - Massilia oculi
KEGG pathway mtim00770
Organism: Massilia oculi (Prokaryotes > Bacteria > Betaproteobacteria > Massilia)
The steps and any description are KEGG's general ones. This genome's genes are matched to them by orthology.
Class: Metabolism > Metabolism of cofactors and vitamins

## Coenzyme A biosynthesis, pantothenate => CoA (module M00120, complete in this genome)
1. Pantothenate => D-4'-Phosphopantothenate. ATP + Pantothenate <=> ADP + D-4'-Phosphopantothenate (R03018, EC 2.7.1.33). Catalysed by type III pantothenate kinase: DIR46_09975.
2. D-4'-Phosphopantothenate => (R)-4'-Phosphopantothenoyl-L-cysteine. CTP + D-4'-Phosphopantothenate + L-Cysteine <=> CMP + Diphosphate + (R)-4'-Phosphopantothenoyl-L-cysteine (R04231, EC 6.3.2.5). Catalysed by phosphopantothenoylcysteine decarboxylase / phosphopantothenate---cysteine ligase: coaBC (DIR46_19010).
3. (R)-4'-Phosphopantothenoyl-L-cysteine => Pantetheine 4'-phosphate. (R)-4'-Phosphopantothenoyl-L-cysteine <=> Pantetheine 4'-phosphate + CO2 (R03269, EC 4.1.1.36). Catalysed by phosphopantothenoylcysteine decarboxylase / phosphopantothenate---cysteine ligase: coaBC.
4. Pantetheine 4'-phosphate <=> Dephospho-CoA. ATP + Pantetheine 4'-phosphate <=> Diphosphate + Dephospho-CoA (R03035, EC 2.7.7.3). Catalysed by pantetheine-phosphate adenylyltransferase: DIR46_13660.
5. Dephospho-CoA => CoA. ATP + Dephospho-CoA <=> ADP + CoA (R00130, EC 2.7.1.24). Catalysed by dephospho-CoA kinase: DIR46_08840.

## Pantothenate biosynthesis, valine/L-aspartate => pantothenate (module M00119, partly present)
1. L-Valine <=> 3-Methyl-2-oxobutanoic acid. L-Valine + 2-Oxoglutarate <=> 3-Methyl-2-oxobutanoic acid + L-Glutamate (R01214, EC 2.6.1.42). Catalysed by branched-chain amino acid aminotransferase: DIR46_04695.
2. 3-Methyl-2-oxobutanoic acid => 2-Dehydropantoate. 5,10-Methylenetetrahydrofolate + 3-Methyl-2-oxobutanoic acid + H2O <=> Tetrahydrofolate + 2-Dehydropantoate (R01226, EC 2.1.2.11). Catalysed by 3-methyl-2-oxobutanoate hydroxymethyltransferase: panB (DIR46_16025).
3. 2-Dehydropantoate <=> (R)-Pantoate. (R)-Pantoate + NADP+ <=> 2-Dehydropantoate + NADPH + H+ (R02472, EC 1.1.1.169). Catalysed by 2-dehydropantoate 2-reductase: DIR46_05930.
4. New starting compound: L-Aspartate => beta-Alanine. Reaction R00489. No gene is listed for this step.
5. (R)-Pantoate + beta-Alanine => Pantothenate. ATP + (R)-Pantoate + beta-Alanine <=> AMP + Diphosphate + Pantothenate (R02473, EC 6.3.2.1). Catalysed by pantoate--beta-alanine ligase: DIR46_22225.

## Further reactions
* 3-Aminopropanal => beta-Alanine. 3-Aminopropanal + NAD+ + H2O <=> beta-Alanine + NADH + H+ (R00904, EC 1.2.1.3). Catalysed by aldehyde dehydrogenase (NAD+): DIR46_08565, DIR46_10390.
* CoA + Apo-[acyl-carrier protein] => Acyl-carrier protein + Adenosine 3',5'-bisphosphate. CoA + Apo-[acyl-carrier protein] <=> Adenosine 3',5'-bisphosphate + Acyl-carrier protein (R01625, EC 2.7.8.7). Catalysed by holo-[acyl-carrier protein] synthase: DIR46_22690.
* Pyruvate => (S)-2-Acetolactate. (S)-2-Acetolactate + CO2 <=> 2 Pyruvate (R00226, EC 2.2.1.6). Catalysed by acetolactate synthase I/II/III large subunit: DIR46_21335, DIR46_09065, ilvB (DIR46_23140); acetolactate synthase I/III small subunit: DIR46_21340.
* (S)-2-Acetolactate => (R)-2,3-Dihydroxy-3-methylbutanoate. (R)-2,3-Dihydroxy-3-methylbutanoate + NADP+ <=> (S)-2-Acetolactate + NADPH + H+ (R04439, EC 1.1.1.86). Catalysed by ketol-acid reductoisomerase: DIR46_21345.
* (R)-2,3-Dihydroxy-3-methylbutanoate => 3-Methyl-2-oxobutanoic acid. (R)-2,3-Dihydroxy-3-methylbutanoate <=> 3-Methyl-2-oxobutanoic acid + H2O (R04441, EC 4.2.1.9). Catalysed by dihydroxy-acid dehydratase: DIR46_22335.
* 5,6-Dihydrouracil <=> Uracil. 5,6-Dihydrouracil + NAD+ <=> Uracil + NADH + H+ (R00977, EC 1.3.1.1). Catalysed by dihydropyrimidine dehydrogenase (NAD+) subunit PreT: DIR46_08495.
* 3-Ureidopropionate => beta-Alanine. 3-Ureidopropionate + H2O <=> beta-Alanine + CO2 + Ammonia (R00905, EC 3.5.1.6). Catalysed by beta-ureidopropionase / N-carbamoyl-L-amino-acid hydrolase: DIR46_08485.
* Pantetheine => Pantetheine 4'-phosphate. ATP + Pantetheine <=> ADP + Pantetheine 4'-phosphate (R02971, EC 2.7.1.33). Catalysed by type III pantothenate kinase: DIR46_09975.
* N-((R)-Pantothenoyl)-L-cysteine => (R)-4'-Phosphopantothenoyl-L-cysteine. ATP + N-((R)-Pantothenoyl)-L-cysteine <=> ADP + (R)-4'-Phosphopantothenoyl-L-cysteine (R04391, EC 2.7.1.33). Catalysed by type III pantothenate kinase: DIR46_09975.

## Modules complete in this genome
* Valine/isoleucine biosynthesis, pyruvate => valine / 2-oxobutanoate => isoleucine (M00019)
* Coenzyme A biosynthesis, pantothenate => CoA (M00120)
